Organism: Sphingobium subterraneum. Proteins placed by automatic annotation (unreviewed entries).

Sub-pathway: phosphatidylethanolamine from CDP-diacylglycerol
Step 2 of 2: phosphatidylserine decarboxylase (EC 4.1.1.65). Genes: psd (FHS92_001168, A0A841J5G4)
  a 1,2-diacyl-sn-glycero-3-phospho-L-serine + H(+) = a 1,2-diacyl-sn-glycero-3-phosphoethanolamine + CO2 [RHEA:20828]

Pathway: phosphatidylethanolamine biosynthesis (phospholipid metabolism) in Sphingobium subterraneum.
